# Trichoderma virens Gv29-8 v2.0 (TriviGv29_8_2)

Carbohydrate-active enzymes of this genome, by CAZy family (JGI protein ids).
Taxonomy ID: 413071
Lineage: cellular organisms; Eukaryota; Opisthokonta; Fungi; Dikarya; Ascomycota; saccharomyceta; Pezizomycotina; leotiomyceta; sordariomyceta; Sordariomycetes; Hypocreomycetidae; Hypocreales; Hypocreaceae; Trichoderma; Trichoderma virens
PMID: 21501500
Glycoside Hydrolases (GH) in 285 proteins; GlycosylTransferases (GT) in 104 proteins; Polysaccharide Lyases (PL) in 8 proteins; Carbohydrate Esterases (CE) in 19 proteins; Auxiliary Activitys (AA) in 38 proteins; Carbohydrate-Binding Modules (CBM) in 83 proteins

GH1
  41540
  74123
GH2
  60017
  132854
  56881
  189858
  181642
  78991
  132743
  181866
  54033
  33307
  48076
GH3
  45882
  229744
  195245
  76685
  74688
  41347
  90223
  194360
  83777
  223723
  222727
  200353
  192759
  29366
  201309
  188402
  58670
  151663
GH5
  156304
  191649
  169053
  52690
  202252
  215681
  51057
  89797
  114408
GH5+CBM1
  61403
GH7+CBM1
  90504
  182161
GH10
  53264
  56652
GH11
  59409
  130678
  65505
  168024
GH12
  42536
  224618
  28149
  216443
GH13
  53952
  55697
  53956
  53515
GH13+GH133
  76499
GH15
  146304
GH15+CBM20
  146025
GH16
  83043
  35258
  36387
  148126
  55235
  165290
  173847
  196428
  150979
  69973
  51159
  130076
  91306
  79686
  39075
  221245
GH17
  114852
  213422
  16072
  170330
  216936
  196763
GH18
  215178
  47547
  70590
  52335
  58102
  69839
  111088
  111866
  216451
  132693
  178019
  58971
  52337
  213202
  33118
  61563
GH18+CBM1
  85551
  193285
  42107
  192059
  80909
  83539
GH20
  49762
  111394
  180069
GH24
  158471
GH25
  45518
GH26
  153148
  153168
GH27
  46494
  195132
  27922
  39936
  145075
  33738
  76590
  124849
  39916
GH27+CBM35
  151988
GH28
  127900
  33554
  192705
  51095
  14392
  48906
GH30
  51554
  53160
  46824
  32109
  59074
  76895
GH31
  45446
  68780
  48285
  34797
  86135
GH32
  124619
GH35
  42143
GH36
  33397
  46577
GH37
  88054
  42275
GH38
  227314
  211171
GH39
  51209
GH43+CBM66
  62213
GH43+CBM91
  47073
  56033
GH45+CBM1
  58412
  59335
GH47
  157800
  122946
  31872
  166921
  190203
  82921
  78530
  193426
GH49
  34670
GH54+CBM42
  48400
  53036
GH55
  132930
  46692
  158089
  32683
  37929
  81563
  45064
  123541
  46121
  71118
GH62
  48966
GH62+CBM1
  152027
  193266
GH63
  35537
GH64
  50439
  158456
  171010
GH65
  51014
  74715
GH67
  63208
  151713
GH71
  153288
  49890
  27940
GH71+CBM24+CBM24
  76832
  77550
GH72
  64594
  40106
  85296
GH72+CBM43
  76879
  125872
  230786
GH74+CBM1
  59360
GH75
  70659
  211315
  119719
  87418
  59043
GH76
  72671
  35378
  51932
  213831
  229738
  28471
  58111
GH76+CBM13
  60016
GH78
  192768
  68030
  53342
GH79
  112103
  77255
  71604
  48997
GH81
  46023
GH81+CBM92
  11067
GH88
  163488
  134828
  224428
GH89
  65594
  224650
GH92
  59191
  192950
  71600
  31499
  67250
  56038
  154199
GH93
  117296
GH95
  52642
  69649
  67860
  62419
GH105
  59912
GH114
  130473
GH115
  45439
GH125
  65338
  184596
GH128
  58256
  54091
  230914
  85672
  208476
GH132
  173921
  150698
GH152
  65931
GH154
  33888
  63385
GH195
  58828
  28185
GHnc
  48957
  130513
  50852
  188083
  72615
  153126
  128098
  196656
  230434
  87658
  71046
  32996
  223420
  156047
  210232
GT1
  10377
  112350
  174799
  150816
  66295
  13472
  34440
  36705
  170535
GT2
  77496
  77308
  90152
  143685
  87952
  32080
  39617
  61863
  192853
  54031
  113384
  72583
  84289
  173654
  70268
GT3
  211407
GT4
  83336
  33447
  39271
  82694
  90550
GT8
  81425
  62287
  136321
  53185
GT15
  33900
  83426
  76470
  73292
GT17
  183497
GT20
  61812
  45143
  227023
  178919
  227024
GT21
  77227
GT22
  30947
  45119
  188700
  43772
GT24
  50660
GT31
  196056
  44575
GT32
  32495
  89619
  128454
  89740
  69476
  231261
  31851
  66986
  213963
GT33
  52001
GT34
  184844
  77126
GT35
  78413
GT39
  66373
  28531
  74895
GT41
  196588
GT48
  172052
GT50
  208223
GT57
  43393
  88422
GT58
  89121
GT59
  123996
GT62
  82029
  87298
  83396
GT64
  170959
  129636
GT66
  184187
GT69
  63880
  57327
  51547
  225220
  187290
GT71
  231540
GT76
  126771
GT90
  114867
  56363
  148541
  147673
  30599
  193679
GTnc
  212765
  173659
  196379
  127320
  41353
  37756
  140877
  43815
  86489
  50803
PL7
  191850
  52707
  41602
PL8
  217585
PL20
  32988
  215593
PL38
  215053
  34360
CE4
  65467
CE5
  58797
  111005
  163576
  194119
  129988
CE5+CBM1
  51211
CE8
  31131
  49025
CE9
  89342
CE16
  57209
  59637
  58493
CEnc
  132812
CEnc+CBM1
  77043
AA1
  133756
  30456
  91146
  194054
  69442
  29729
  48916
  174487
  66287
AA2
  79736
AA3
  71023
  88883
  46709
  29353
  85586
  191530
  196120
  58449
  144009
  216354
  151210
  82909
  90482
  53086
  36446
  196126
AA5
  74348
AA6
  58920
AA9
  111696
  116394
AA9+CBM1
  76869
AA11
  171588
  155830
  135791
  216235
AA12
  190204
AA14
  192732
  63571
CBM1
  217392
  46583
  49838
CBM1+CE15
  32357
CBM1+GH5
  35701
  76400
CBM1+GH6
  78675
CBM18+CBM18+GH18
  191809
  53627
CBM18+CE4
  189461
CBM18+CE4+CBM18
  49798
CBM18+CE4+CBM18+CBM18
  51784
CBM18+GH16
  231088
CBM18+GH18
  112926
  191688
  125669
CBM21
  51891
CBM48
  59776
  79595
CBM48+GH13
  88828
CBM50
  126760
  215015
  215780
CBM50+CBM18+GH18
  152158
  66617
CBM50+CBM50
  200487
  66683
  141228
CBM50+CBM50+CBM18+GH18
  122716
  194859
  204370
  49587
  53606
CBM50+CBM50+CBM50
  128337
CBM50+CBM50+CBM50+CBM50
  128781
  124493
  149422
  201746
CBM66+CBM66
  53596
  80163
CBMnc
  65504
  231364
  223599
  57269
  34191